Organism: endosymbiont of Escarpia spicata. Proteins placed by automatic annotation (unreviewed entries).

Sub-pathway: N(2)-acetyl-L-ornithine from L-glutamate
Step 1 of 4: amino-acid N-acetyltransferase (EC 2.3.1.1). Genes: argA (DIZ78_16455, A0A370DAV9)
  L-glutamate + acetyl-CoA = N-acetyl-L-glutamate + CoA + H(+) [RHEA:24292]
Step 1 of 4: amino-acid N-acetyltransferase (EC 2.3.1.1); glutamate N-acetyltransferase (EC 2.3.1.35). Genes: argJ (DIZ78_04980, A0A370DTV6)
  L-glutamate + acetyl-CoA = N-acetyl-L-glutamate + CoA + H(+) [RHEA:24292]
  N(2)-acetyl-L-ornithine + L-glutamate = N-acetyl-L-glutamate + L-ornithine [RHEA:15349]
Step 2 of 4: acetylglutamate kinase (EC 2.7.2.8). Genes: argB (DIZ78_16745, A0A370DB19)
  N-acetyl-L-glutamate + ATP = N-acetyl-L-glutamyl 5-phosphate + ADP [RHEA:14629]
Step 3 of 4: N-acetyl-gamma-glutamyl-phosphate reductase (EC 1.2.1.38). Genes: argC (DIZ78_10725, A0A370DKI7)
  N-acetyl-L-glutamate 5-semialdehyde + phosphate + NADP(+) = N-acetyl-L-glutamyl 5-phosphate + NADPH + H(+) [RHEA:21588]
Step 4 of 4: acetylornithine transaminase (EC 2.6.1.11). Genes: argD (DIZ78_10355, A0A370DN54)
  N(2)-acetyl-L-ornithine + 2-oxoglutarate = N-acetyl-L-glutamate 5-semialdehyde + L-glutamate [RHEA:18049]

Sub-pathway: carbamoyl phosphate from bicarbonate
Step 1 of 1: carbamoyl-phosphate synthase (glutamine-hydrolyzing) (EC 6.3.5.5). Genes: carA (DIZ78_06225, A0A370DRQ5)
  hydrogencarbonate + L-glutamine + 2 ATP + H2O = carbamoyl phosphate + L-glutamate + 2 ADP + phosphate + 2 H(+) [RHEA:18633]
  L-glutamine + H2O = L-glutamate + NH4(+) [RHEA:15889]
Step 1 of 1: carbamoyl-phosphate synthase (glutamine-hydrolyzing) (EC 6.3.5.5); carbamoyl-phosphate synthase (ammonia) (EC 6.3.4.16). Genes: carB (DIZ78_06220, A0A370DQC7)
  hydrogencarbonate + L-glutamine + 2 ATP + H2O = carbamoyl phosphate + L-glutamate + 2 ADP + phosphate + 2 H(+) [RHEA:18633]
  hydrogencarbonate + NH4(+) + 2 ATP = carbamoyl phosphate + 2 ADP + phosphate + 2 H(+) [RHEA:18029]

Sub-pathway: L-arginine from L-ornithine and carbamoyl phosphate
Step 2 of 3: argininosuccinate synthase (EC 6.3.4.5). Genes: argG (DIZ78_04080, A0A370DRM4)
  L-citrulline + L-aspartate + ATP = 2-(N(omega)-L-arginino)succinate + AMP + diphosphate + H(+) [RHEA:10932]
Step 3 of 3: argininosuccinate lyase (EC 4.3.2.1). Genes: argH (DIZ78_15235, A0A370DEK0), argH (DIZ78_15375, A0A370DEN3)
  2-(N(omega)-L-arginino)succinate = fumarate + L-arginine [RHEA:24020]

Pathway: L-arginine biosynthesis (amino-acid biosynthesis) in endosymbiont of Escarpia spicata.
